# Ubiquinone and other terpenoid-quinone biosynthesis - Brevibacillus parabrevis
KEGG pathway bpab00130
Organism: Brevibacillus parabrevis (Prokaryotes > Bacteria > Bacilli > Brevibacillus)
Projected from a reference pathway through KEGG orthologs, so not all of it need apply to this organism.
Class: Metabolism > Metabolism of cofactors and vitamins

[Menaquinone biosynthesis, futalosine pathway (module M00930, partly present)]
Step 1: Chorismate => 3-[(1-Carboxyvinyl)oxy]benzoate. Chorismate <=> 3-[(1-Carboxyvinyl)oxy]benzoate + H2O (R10666, EC 4.2.1.151). Catalysed by chorismate dehydratase: PSE45_12220.
Step 2: 3-[(1-Carboxyvinyl)oxy]benzoate => 6-Amino-6-deoxyfutalosine. S-Adenosyl-L-methionine + 3-[(1-Carboxyvinyl)oxy]benzoate + H2O <=> 6-Amino-6-deoxyfutalosine + L-Methionine + HCO3- (R10667, EC 2.5.1.120). Catalysed by aminodeoxyfutalosine synthase: mqnE (PSE45_22695).
Step 3: 6-Amino-6-deoxyfutalosine => Futalosine. Reaction R10695. No gene is listed for this step.
Step 4: Futalosine => Dehypoxanthine futalosine. Futalosine + H2O <=> Dehypoxanthine futalosine + Hypoxanthine (R08587, EC 3.2.2.26). Catalysed by futalosine hydrolase: PSE45_04840.
Step 5: Dehypoxanthine futalosine => Cyclic dehypoxanthine futalosine. Dehypoxanthine futalosine + S-Adenosyl-L-methionine <=> Cyclic dehypoxanthine futalosine + 5'-Deoxyadenosine + L-Methionine (R08588, EC 1.21.98.1). Catalysed by cyclic dehypoxanthinyl futalosine synthase: mqnC (PSE45_08000).
Step 6: Cyclic dehypoxanthine futalosine => 1,4-Dihydroxy-6-naphthoate. Cyclic dehypoxanthine futalosine <=> 1,4-Dihydroxy-6-naphthoate + Glycerone (R08589, EC 4.1.99.29). Catalysed by 5,8-dihydroxy-2-naphthoate synthase: PSE45_04845.

[Further reactions]
(1R,6R)-6-Hydroxy-2-succinylcyclohexa-2,4-diene-1-carboxylate => 2-Succinylbenzoate. 2-Succinylbenzoate + H2O <=> (1R,6R)-6-Hydroxy-2-succinylcyclohexa-2,4-diene-1-carboxylate (R04031, EC 4.2.1.113). Catalysed by o-succinylbenzoate synthase: menC (PSE45_02195), menC (PSE45_19360).
4-Hydroxybenzoate + all-trans-Polyprenyl diphosphate => 4-Hydroxy-3-polyprenylbenzoate. all-trans-Polyprenyl diphosphate + 4-Hydroxybenzoate <=> 4-Hydroxy-3-polyprenylbenzoate + Diphosphate (R05000, EC 2.5.1.39). Catalysed by 4-hydroxybenzoate polyprenyltransferase: ubiA (PSE45_12210).
2-Methoxy-6-all-trans-polyprenyl-1,4-benzoquinol => 5-Methoxy-2-methyl-3-(all-trans-polyprenyl)benzene-1,4-diol. S-Adenosyl-L-methionine + 2-Methoxy-6-all-trans-polyprenyl-1,4-benzoquinol <=> S-Adenosyl-L-homocysteine + 5-Methoxy-2-methyl-3-(all-trans-polyprenyl)benzene-1,4-diol (R09737, EC 2.1.1.201). Catalysed by demethylmenaquinone methyltransferase / 2-methoxy-6-polyprenyl-1,4-benzoquinol methylase: PSE45_12205.
Demethylmenaquinol => Menaquinol. Demethylmenaquinol + S-Adenosyl-L-methionine <=> Menaquinol + S-Adenosyl-L-homocysteine (R09736, EC 2.1.1.163). Catalysed by demethylmenaquinone methyltransferase / 2-methoxy-6-polyprenyl-1,4-benzoquinol methylase: PSE45_12205.
4-Hydroxy-3-polyprenylbenzoate => 2-Polyprenylphenol. 2-Polyprenylphenol + CO2 <=> 4-Hydroxy-3-polyprenylbenzoate (R04985, EC 4.1.1.98). Catalysed by flavin prenyltransferase: PSE45_12215.
Phylloquinone => Phylloquinol. Phylloquinone + NADH + H+ <=> Phylloquinol + NAD+ (R03816, EC 1.6.5.2). Catalysed by NAD(P)H dehydrogenase (quinone): PSE45_10390.
Menaquinone => Menaquinol. Menaquinone + H+ + NADH <=> Menaquinol + NAD+ (R02964, EC 1.6.5.2). Catalysed by NAD(P)H dehydrogenase (quinone): PSE45_10390.
3-(4-Hydroxyphenyl)pyruvate => Homogentisate. 3-(4-Hydroxyphenyl)pyruvate + Oxygen <=> Homogentisate + CO2 (R02521, EC 1.13.11.27). Catalysed by 4-hydroxyphenylpyruvate dioxygenase: hppD (PSE45_20345).
2-Polyprenyl-6-methoxy-1,4-benzoquinone + S-Adenosyl-L-methionine <=> 2-Polyprenyl-3-methyl-6-methoxy-1,4-benzoquinone + S-Adenosyl-L-homocysteine (R08774). Catalysed by demethylmenaquinone methyltransferase / 2-methoxy-6-polyprenyl-1,4-benzoquinol methylase: PSE45_12205.
